L-ascorbate biosynthesis in Microbispora bryophytorum

Class: Cofactor biosynthesis. Proteins placed by automatic annotation (unreviewed entries).

Other members. Genes: GCM10011574_47730 (A0A8H9H1R9)
